Tricarboxylic acid cycle in Pseudomonas moorei

Class: Carbohydrate metabolism. Proteins placed by automatic annotation (unreviewed entries).

Sub-pathway: succinate from succinyl-CoA (ligase route)
Step 1 of 1: succinate--CoA ligase (ADP-forming) (EC 6.2.1.5); succinate--CoA ligase (GDP-forming) (EC 6.2.1.4). Genes: sucC (SAMN04490195_3849, A0A1H1H7I5), sucD (SAMN04490195_3848, A0A1H1H864)
  succinate + ATP + CoA = succinyl-CoA + ADP + phosphate [RHEA:17661]
  GTP + succinate + CoA = succinyl-CoA + GDP + phosphate [RHEA:22120]

Sub-pathway: fumarate from succinate (eukaryal route)
Step 1 of 1: succinate dehydrogenase (EC 1.3.5.1). Genes: SAMN04490195_3855 (A0A1H1H8I4)
  a quinone + succinate = fumarate + a quinol [RHEA:40523]

Sub-pathway: (S)-malate from fumarate
Step 1 of 1: fumarate hydratase (EC 4.2.1.2). Genes: fumC (SAMN04490195_0948, A0A1H0Z1N1)
  (S)-malate = fumarate + H2O [RHEA:12460]

Sub-pathway: oxaloacetate from (S)-malate (quinone route)
Step 1 of 1: malate dehydrogenase (quinone) (EC 1.1.5.4). Genes: mqo (SAMN04490195_1576, A0A1H1D6N6), mqo (SAMN04490195_4533, A0A1H1HU27)
  (S)-malate + a quinone = a quinol + oxaloacetate [RHEA:46012]

Sub-pathway: isocitrate from oxaloacetate
Step 1 of 2: citrate synthase (unknown stereospecificity) (EC 2.3.3.16); citrate (Si)-synthase (EC 2.3.3.1). Genes: SAMN04490195_3858 (A0A1H1H8H8)
  oxaloacetate + acetyl-CoA + H2O = citrate + CoA + H(+) [RHEA:16845]
Step 1 of 2: citrate synthase (unknown stereospecificity) (EC 2.3.3.16); citrate (Si)-synthase (EC 2.3.3.1); 2-methylcitrate synthase (EC 2.3.3.5). Genes: SAMN04490195_3701 (A0A1H1H142)
  oxaloacetate + acetyl-CoA + H2O = citrate + CoA + H(+) [RHEA:16845]
  propanoyl-CoA + oxaloacetate + H2O = (2S,3S)-2-methylcitrate + CoA + H(+) [RHEA:23780]
Step 2 of 2: aconitate hydratase (EC 4.2.1.3). Genes: SAMN04490195_1162 (A0A1H1CEY5)
  citrate = D-threo-isocitrate [RHEA:10336]
Step 2 of 2: aconitate hydratase (EC 4.2.1.3); 2-methylisocitrate dehydratase (EC 4.2.1.99). Genes: SAMN04490195_1985 (A0A1H1E2Z7)
  citrate = D-threo-isocitrate [RHEA:10336]
  (2S,3R)-3-hydroxybutane-1,2,3-tricarboxylate = 2-methyl-cis-aconitate + H2O [RHEA:17941]

Not placed at a step:
Other members. Genes: SAMN04490195_3856 (A0A1H1H7L9)
